Protein homeostasis > ubiquitin-proteasome system > 26S proteasome > 20S core particle
Petunia axillaris, MapMan bin assignment (PLAZA 5.0)

Identifier: 19.2.5.1
Parent bin: Protein homeostasis > ubiquitin-proteasome system > 26S proteasome
Child terms with annotated genes: Protein homeostasis > ubiquitin-proteasome system > 26S proteasome > 20S core particle > alpha-type components (13); Protein homeostasis > ubiquitin-proteasome system > 26S proteasome > 20S core particle > beta-type components (12)

Protein homeostasis > ubiquitin-proteasome system > 26S proteasome > 20S core particle > alpha-type components (13):
Peaxi162Scf00003g05357, Peaxi162Scf00014g00085, Peaxi162Scf00064g00526, Peaxi162Scf00140g00018, Peaxi162Scf00153g01326, Peaxi162Scf00241g00079, Peaxi162Scf00362g00836, Peaxi162Scf00368g00095, Peaxi162Scf00443g00058, Peaxi162Scf00469g00315, Peaxi162Scf00928g00131, Peaxi162Scf01211g00143, Peaxi162Scf01221g00028

Protein homeostasis > ubiquitin-proteasome system > 26S proteasome > 20S core particle > beta-type components (12):
Peaxi162Scf00128g00538, Peaxi162Scf00320g00122, Peaxi162Scf01227g00031, Peaxi162Scf00156g00512, Peaxi162Scf00092g00321, Peaxi162Scf00858g00310, Peaxi162Scf00351g00316, Peaxi162Scf00245g00914, Peaxi162Scf00299g00233, Peaxi162Scf00842g00320, Peaxi162Scf00128g00530, Peaxi162Scf00008g03318
